Alanine and Aspartate Metabolism in Pseudorhodobacter aquimaris KCTC 23043
Subsystem of EMBL GEMs Pseudorhodobacter aquimaris KCTC 23043, a genome-scale metabolic model of Pseudorhodobacter aquimaris KCTC 23043. It holds 3 reactions and 10 genes.
The model file names no subsystems; reactions are grouped by the subsystem or pathway that their identifiers have in BiGG, VMH, KEGG or MetaCyc, so a group may be only a fragment of its pathway.

reaction | equation | compartment | EC | gene rule | PMID
ALAR: Alanine racemase | L-Alanine <-> D-Alanine | cytosol | 5.1.1.1 | WP_050528184.1 | -
DAAD: D-Amino acid dehydrogenase | D-Alanine + Flavin adenine dinucleotide oxidized + H2O -> Flavin adenine dinucleotide reduced + Ammonium + Pyruvate | cytosol | 1.4.99.1 | WP_050528478.1 | -
ASPTA: Aspartate transaminase | 2-Oxoglutarate + L-Aspartate <-> L-Glutamate + Oxaloacetate | cytosol | 2.6.1.1 | WP_050525585.1 or WP_050526455.1 or WP_050526506.1 or WP_050526626.1 or WP_050526658.1 or WP_050526839.1 or WP_050527374.1 or WP_050528082.1 | -